L-lysine biosynthesis via DAP pathway in Methylorubrum salsuginis

Class: Amino-acid biosynthesis. Proteins placed by automatic annotation (unreviewed entries).

Sub-pathway: (S)-tetrahydrodipicolinate from L-aspartate
Step 1 of 4: aspartate kinase (EC 2.7.2.4). Genes: SAMN04488125_106118 (A0A1I4DRC7)
  L-aspartate + ATP = 4-phospho-L-aspartate + ADP [RHEA:23776]
Step 2 of 4: aspartate-semialdehyde dehydrogenase (EC 1.2.1.11). Genes: asd (SAMN04488125_10223, A0A1I3ZNP3)
  L-aspartate 4-semialdehyde + phosphate + NADP(+) = 4-phospho-L-aspartate + NADPH + H(+) [RHEA:24284]
Step 3 of 4: 4-hydroxy-tetrahydrodipicolinate synthase (EC 4.3.3.7). Genes: dapA (SAMN04488125_109139, A0A1I4F9F3)
  L-aspartate 4-semialdehyde + pyruvate = (2S,4S)-4-hydroxy-2,3,4,5-tetrahydrodipicolinate + H2O + H(+) [RHEA:34171]
Step 4 of 4: 4-hydroxy-tetrahydrodipicolinate reductase (EC 1.17.1.8). Genes: dapB (SAMN04488125_12127, A0A1I4JSD8)
  (S)-2,3,4,5-tetrahydrodipicolinate + NAD(+) + H2O = (2S,4S)-4-hydroxy-2,3,4,5-tetrahydrodipicolinate + NADH + H(+) [RHEA:35323]
  (S)-2,3,4,5-tetrahydrodipicolinate + NADP(+) + H2O = (2S,4S)-4-hydroxy-2,3,4,5-tetrahydrodipicolinate + NADPH + H(+) [RHEA:35331]

Sub-pathway: LL-2,6-diaminopimelate from (S)-tetrahydrodipicolinate (succinylase route)
Step 1 of 3: 2,3,4,5-tetrahydropyridine-2,6-dicarboxylate N-succinyltransferase (EC 2.3.1.117). Genes: dapD (SAMN04488125_11472, A0A1I4HDR8)
  (S)-2,3,4,5-tetrahydrodipicolinate + succinyl-CoA + H2O = (S)-2-succinylamino-6-oxoheptanedioate + CoA [RHEA:17325]
Step 3 of 3: succinyl-diaminopimelate desuccinylase (EC 3.5.1.18). Genes: dapE (SAMN04488125_11281, A0A1I4GII3)
  N-succinyl-(2S,6S)-2,6-diaminopimelate + H2O = (2S,6S)-2,6-diaminopimelate + succinate [RHEA:22608]

Sub-pathway: DL-2,6-diaminopimelate from LL-2,6-diaminopimelate
Step 1 of 1: diaminopimelate epimerase (EC 5.1.1.7). Genes: dapF (SAMN04488125_11715, A0A1I4ICH7)
  (2S,6S)-2,6-diaminopimelate = meso-2,6-diaminopimelate [RHEA:15393]

Sub-pathway: L-lysine from DL-2,6-diaminopimelate
Step 1 of 1: diaminopimelate decarboxylase (EC 4.1.1.20). Genes: lysA (SAMN04488125_114107, A0A1I4HIT0)
  meso-2,6-diaminopimelate + H(+) = L-lysine + CO2 [RHEA:15101]
